One subsystem of Path2Models BMID000000141841, a genome-scale metabolic model of Burkholderia thailandensis (strain E264 / ATCC 700388 / DSM 13276 / CIP 106301): 23 reactions and 41 genes.
The model assigns no subsystems; reactions are grouped by the KEGG pathway of their KEGG reaction, so a group may be only a fragment of its pathway. Arrows are two-way because the pipeline did not curate directions.

- H2O + crotonoyl-CoA(4-) ⇌ (S)-3-hydroxybutanoyl-CoA(4-) in the intracellular. (S)-3-Hydroxybutanoyl-CoA hydro-lyase (EC 4.2.1.-, 4.2.1.116, 4.2.1.17, 4.2.1.55), encoded by BTH_RS12505 or BTH_RS14035 or BTH_RS26970 or MetaCyc_GJMY_3761_MONOMER or MetaCyc_GJMY_5060_MONOMER or MetaCyc_GJMY_5141_MONOMER or MetaCyc_GJMY_565_MONOMER.
- H(+) + NADH(2-) + acetoacetyl-CoA(4-) ⇌ (S)-3-hydroxybutanoyl-CoA(4-) + NAD(+) in the intracellular. (S)-3-Hydroxybutanoyl-CoA:NAD+ oxidoreductase (EC 1.1.1.157, 1.1.1.211, 1.1.1.35), encoded by BTH_RS12505 or BTH_RS15075 or BTH_RS23130 or BTH_RS01750 or BTH_RS09465.
- CoA + 2-oxoadipate(2-) + NAD(+) ⇌ NADH(2-) + CO(2) + glutaryl-CoA(5-) in the intracellular. 2-oxoadipate dehydrogenase complex (EC 1.2.1.52, 1.2.4.2, 1.8.1.4, 2.3.1.61), encoded by BTH_RS25235.
- CO(2) + crotonoyl-CoA(4-) + a reduced electron-transfer flavoprotein ⇌ Electron-transferring flavoprotein + glutaryl-CoA(5-) in the intracellular. Glutaryl-CoA:(acceptor) 2,3-oxidoreductase (decarboxylating) (EC 1.3.8.6, 1.3.99.7), encoded by BTH_RS19275.
- dioxygen + L-tryptophan zwitterion ⇌ CO(2) + H2O + indole-3-acetamide in the intracellular. L-tryptophan:oxygen 2-oxidoreductase (decarboxylating) (EC 1.13.12.3), no gene assigned.
- H2O + indole-3-acetamide ⇌ NH4(+) + indole-3-acetate in the intracellular. Indole-3-acetamide amidohydrolase (EC 3.5.1.4), encoded by BTH_RS17480 or BTH_RS01660 or BTH_RS03760 or BTH_RS07560 or BTH_RS07605 or MetaCyc_GJMY_1032_MONOMER or MetaCyc_GJMY_1615_MONOMER or MetaCyc_GJMY_3664_MONOMER or MetaCyc_GJMY_4064_MONOMER or MetaCyc_GJMY_4829_MONOMER or MetaCyc_GJMY_5671_MONOMER.
- H2O + indole-3-acetaldehyde + NAD(+) ⇌ 2 H(+) + NADH(2-) + indole-3-acetate in the intracellular. Indole-3-acetaldehyde:NAD+ oxidoreductase (EC 1.2.1.3), encoded by BTH_RS16670 or BTH_RS23775 or adh or amaB or BTH_RS10700.
- H(+) + indole-3-acetonitrile + 2 H2O ⇌ H(+) + NH4(+) + indole-3-acetate in the intracellular. 3-Indoleacetonitrile aminohydrolase (EC 3.5.5.1), encoded by BTH_RS18810.
- 2 H(+) + NADH(2-) + (5-hydroxyindol-3-yl)acetate ⇌ (5-hydroxyindol-3-yl)acetaldehyde + H2O + NAD(+) in the intracellular. 5-Hydroxyindoleacetaldehyde:NAD+ oxidoreductase (EC 1.2.1.3), encoded by BTH_RS16670 or BTH_RS23775 or adh or amaB or BTH_RS10700.
- H(+) + (5-hydroxyindol-3-yl)acetate + hydrogen peroxide ⇌ (5-hydroxyindol-3-yl)acetaldehyde + H2O + dioxygen in the intracellular. 5-hydroxyindoleacetaldehyde:oxygen oxidoreductase (EC 1.2.3.1), encoded by BTH_RS16670 or BTH_RS23775 or adh or amaB or BTH_RS10700.
- 2 H(+) + 2 hydrogen peroxide + 2 superoxide + Cinnavalininate ⇌ 2 3-hydroxyanthranilate + 4 dioxygen in the intracellular. R02670 (EC 1.11.1.21, 1.11.1.6), encoded by BTH_RS12550 or katG.
- H2O + 3-hydroxy-L-kynurenine zwitterion ⇌ H(+) + L-alanine zwitterion + 3-hydroxyanthranilate in the intracellular. 3-Hydroxy-L-kynurenine hydrolase (EC 3.7.1.3), encoded by kynU or MetaCyc_GJMY_710_MONOMER.
- H(+) + cis,cis-2-amino-3-(3-oxoprop-1-enyl)but-2-enedioate ⇌ 3-hydroxyanthranilate + dioxygen in the intracellular. 3-Hydroxyanthranilate:oxygen 3,4-oxidoreductase (decyclizing) (EC 1.13.11.6), no gene assigned.
- dioxygen + L-tryptophan zwitterion ⇌ N-formyl-L-kynurenine zwitterion in the intracellular. L-tryptophan:oxygen 2,3-oxidoreductase (decyclizing) (EC 1.13.11.11, 1.13.11.52), encoded by kynA.
- H(+) + L-kynurenine zwitterion + formate ⇌ N-formyl-L-kynurenine zwitterion + H2O in the intracellular. N-Formyl-L-kynurenine amidohydrolase (EC 3.5.1.9), encoded by kynB.
- H(+) + N-formylanthranilate + L-alanine zwitterion ⇌ N-formyl-L-kynurenine zwitterion + H2O in the intracellular. Formylkynurenine hydrolase (EC 3.7.1.3), encoded by kynU.
- H2O + NADP(+) + 3-hydroxy-L-kynurenine zwitterion ⇌ H(+) + L-kynurenine zwitterion + dioxygen + NADPH in the intracellular. L-Kynurenine,NADPH:oxygen oxidoreductase (3-hydroxylating) (EC 1.14.13.9), no gene assigned.
- H2O + L-kynurenine zwitterion ⇌ H(+) + anthranilate + L-alanine zwitterion in the intracellular. L-Kynurenine hydrolase (EC 3.7.1.3), encoded by kynU or MetaCyc_GJMY_710_MONOMER.
- H2O + N-formylanthranilate ⇌ H(+) + anthranilate + formate in the intracellular. N-Formylanthranilate amidohydrolase (EC 3.5.1.9), encoded by kynB.
- H2O + 5-hydroxy-N-formylkynurenine ⇌ H(+) + 5-hydroxy-L-kynurenine + formate in the intracellular. Aryl-formylamine amidohydrolase (EC 3.5.1.9), encoded by kynB.
- indole-3-acetamide ⇌ indole-3-acetonitrile + H2O in the intracellular. Indole-3-acetamide hydro-lyase (EC 4.2.1.84), no gene assigned.
- CoA + acetoacetyl-CoA(4-) ⇌ 2 acetyl-CoA(4-) in the intracellular. Acetyl-CoA:acetyl-CoA C-acetyltransferase (EC 2.3.1.16, 2.3.1.9), encoded by BTH_RS12500 or BTH_RS13935 or BTH_RS23140 or BTH_RS23695 or bktB.
- H2O + quinolinate(2-) ⇌ cis,cis-2-amino-3-(3-oxoprop-1-enyl)but-2-enedioate in the intracellular. R04293, no gene assigned.

Genes: BTH_RS12505, BTH_RS15075, BTH_RS23130, BTH_RS01750, BTH_RS09465, BTH_RS14035, BTH_RS26970, MetaCyc_GJMY_3761_MONOMER, MetaCyc_GJMY_5060_MONOMER, MetaCyc_GJMY_5141_MONOMER, MetaCyc_GJMY_565_MONOMER, BTH_RS12500, BTH_RS13935, BTH_RS23140, BTH_RS23695, bktB, BTH_RS19275, BTH_RS12550, katG, kynB, BTH_RS25235, kynU, MetaCyc_GJMY_710_MONOMER, kynA, BTH_RS16670, BTH_RS23775, adh, amaB, BTH_RS10700, BTH_RS17480, BTH_RS01660, BTH_RS03760, BTH_RS07560, BTH_RS07605, MetaCyc_GJMY_1032_MONOMER, MetaCyc_GJMY_1615_MONOMER, MetaCyc_GJMY_3664_MONOMER, MetaCyc_GJMY_4064_MONOMER, MetaCyc_GJMY_4829_MONOMER, MetaCyc_GJMY_5671_MONOMER, BTH_RS18810

Subsystem: Tryptophan metabolism